EMBL GEMs Bacillus soli NBRC 102451: Murein Biosynthesis
Organism: Bacillus soli NBRC 102451
10 reactions and 4 genes.
The model file names no subsystems; reactions are grouped by the subsystem or pathway that their identifiers have in BiGG, VMH, KEGG or MetaCyc, so a group may be only a fragment of its pathway.

reaction | equation | compartment | EC | gene rule | PMID
Murein D,D-carboxypeptidase (murein5p3p) (periplasm) | H2O + Two linked disacharide pentapeptide and tripeptide murein units (uncrosslinked, middle of chain) => D-Alanine + Two linked disacharide tetrapeptide and tripeptide murein units (uncrosslinked, middle of chain) | periplasm | 3.4.16.4 | WP_066066647.1 | -
Murein polymerizing transglycosylase | 2 Undecaprenyl-diphospho-N-acetylmuramoyl-(N-acetylglucosamine)-L-ala-D-glu-meso-2,6-diaminopimeloyl-D-ala-D-ala [cytosol] => 2 H+ [cytosol] + 2 Undecaprenyl diphosphate [cytosol] + Two linked disacharide pentapeptide murein units (uncrosslinked, middle of chain) [periplasm] | several | - | WP_066066516.1 or WP_066073695.1 | -
Murein crosslinking transpeptidase 1A:(A2pm->D-ala) (periplasm) | Two linked disacharide pentapeptide murein units (uncrosslinked, middle of chain) => D-Alanine + Two disacharide linked murein units, pentapeptide crosslinked tetrapeptide (A2pm->D-ala) (middle of chain) | periplasm | - | WP_066070567.1 | -
Murein D,D-carboxypeptidase (murein5px4p) (periplasm) | H2O + Two disacharide linked murein units, pentapeptide crosslinked tetrapeptide (A2pm->D-ala) (middle of chain) => D-Alanine + Two disacharide linked murein units, tetrapeptide corsslinked tetrapeptide (A2pm->D-ala) (middle of chain) | periplasm | 3.4.16.4 | WP_066066647.1 | -
Murein crosslinking transpeptidase 1B:(A2pm->A2pm) (periplasm) | Two linked disacharide pentapeptide murein units (uncrosslinked, middle of chain) => D-Alanyl-D-alanine + Two disacharide linked murein units, pentapeptide corsslinked tripeptide (A2pm->A2pm) (middle of chain) | periplasm | - | WP_066070567.1 | -
Murein D,D-carboxypeptidase (murein5p5p) (periplasm) | H2O + Two linked disacharide pentapeptide murein units (uncrosslinked, middle of chain) => D-Alanine + Two linked disacharide pentapeptide and tetrapeptide murein units (uncrosslinked, middle of chain) | periplasm | 3.4.16.4 | WP_066066647.1 | -
Murein D,D-carboxypeptidase (murein5p4p) (periplasm) | H2O + Two linked disacharide pentapeptide and tetrapeptide murein units (uncrosslinked, middle of chain) => D-Alanine + Two linked disacharide tetrapeptide murein units (uncrosslinked, middle of chain) | periplasm | 3.4.16.4 | WP_066066647.1 | -
Murein polymerizing transglycosylase 2 (three linked units) | Undecaprenyl-diphospho-N-acetylmuramoyl-(N-acetylglucosamine)-L-ala-D-glu-meso-2,6-diaminopimeloyl-D-ala-D-ala [cytosol] + Two linked disacharide pentapeptide murein units (uncrosslinked, middle of chain) [periplasm] => H+ [cytosol] + Undecaprenyl diphosphate [cytosol] + Three linked disacharide pentapeptide murein units (uncrosslinked, middle of chain) [periplasm] | several | - | - | -
Murein crosslinking transpeptidase 1A:(A2pm->D-ala) (periplasm) | Three linked disacharide pentapeptide murein units (uncrosslinked, middle of chain) => 2 D-Alanine + Three disacharide linked murein units (pentapeptide crosslinked tetrapeptide (A2pm->D-ala) tetrapeptide corsslinked tetrapeptide (A2pm->D-ala)) (middle of chain) | periplasm | - | WP_066070567.1 | -
Murein D,D-carboxypeptidase (murein5px4px4p) (periplasm) | H2O + Three disacharide linked murein units (pentapeptide crosslinked tetrapeptide (A2pm->D-ala) tetrapeptide corsslinked tetrapeptide (A2pm->D-ala)) (middle of chain) => D-Alanine + Three disacharide linked murein units (tetrapeptide crosslinked tetrapeptide (A2pm->D-ala) & tetrapeptide corsslinked tetrapeptide (A2pm->D-ala)) (middle of chain) | periplasm | 3.4.16.4 | WP_066066647.1 | -

Genes: WP_066070567.1, WP_066066647.1, WP_066066516.1, WP_066073695.1